A3KG93
Organism: Mus musculus (translated from human by orthology)
Modification: phosphorylation
Evidence: text mining, prediction, high-throughput screens or automatic expansion of pathway diagrams; not curated as such by hand; the effect may be indirect

Proteins and sites reported downstream:
1. Kdm1a: Ser127 [Sparser; PMID 28344766]